Novobiocin biosynthesis - Paenibacillus polygoni
KEGG pathway ppog00401
Organism: Paenibacillus polygoni (Prokaryotes > Bacteria > Bacilli > Paenibacillus)
The steps and any description are KEGG's general ones. This genome's genes are matched to them by orthology.
Class: Metabolism > Biosynthesis of other secondary metabolites

[Reactions]
  L-Tyrosine <=> 3-(4-Hydroxyphenyl)pyruvate. L-Tyrosine + 2-Oxoglutarate <=> 3-(4-Hydroxyphenyl)pyruvate + L-Glutamate (R00734, EC 2.6.1.9). Catalysed by histidinol-phosphate aminotransferase: hisC (QPK24_16195), QPK24_21650.
  Prephenate => 3-(4-Hydroxyphenyl)pyruvate. Prephenate + NAD+ <=> 3-(4-Hydroxyphenyl)pyruvate + CO2 + NADH + H+ (R01728, EC 1.3.1.12). Catalysed by prephenate dehydrogenase: QPK24_16190.
